Cytoskeleton organisation > actin and tubulin folding > post-CCT Tubulin folding pathway > TFC tubulin folding cofactors > cofactor (TFC-B)
Solanum tuberosum, MapMan bin assignment (PLAZA 5.0)

Identifier: 20.3.3.1.2
Parent bin: Cytoskeleton organisation > actin and tubulin folding > post-CCT Tubulin folding pathway > TFC tubulin folding cofactors

Genes assigned to this bin (1):
- LOC102578402 (tubulin-folding cofactor B)
